A KEGG organism pathway
Organism: Sinomonas puerhi (Prokaryotes > Bacteria > Actinomycetota > Sinomonas)
Derived from the reference map by orthology, which does not show that the pathway is active here.

## Reaction sequence 1
Step 1: L-Aspartate => 4-Phospho-L-aspartate. ATP + L-Aspartate <=> ADP + 4-Phospho-L-aspartate (R00480, EC 2.7.2.4). Catalysed by aspartate kinase: AB5L97_02605.
Step 2: 4-Phospho-L-aspartate => L-Aspartate 4-semialdehyde. L-Aspartate 4-semialdehyde + Orthophosphate + NADP+ <=> 4-Phospho-L-aspartate + NADPH + H+ (R02291, EC 1.2.1.11). Catalysed by aspartate-semialdehyde dehydrogenase: asd (AB5L97_14110).
Step 3: L-Aspartate 4-semialdehyde => (2S,4S)-4-Hydroxy-2,3,4,5-tetrahydrodipicolinate. L-Aspartate 4-semialdehyde + Pyruvate <=> (2S,4S)-4-Hydroxy-2,3,4,5-tetrahydrodipicolinate + H2O (R10147, EC 4.3.3.7). Catalysed by 4-hydroxy-tetrahydrodipicolinate synthase: AB5L97_00840, AB5L97_03375, dapA (AB5L97_07455), AB5L97_17630.
Step 4: (2S,4S)-4-Hydroxy-2,3,4,5-tetrahydrodipicolinate => 2,3,4,5-Tetrahydrodipicolinate. 2,3,4,5-Tetrahydrodipicolinate + NAD+ + H2O <=> (2S,4S)-4-Hydroxy-2,3,4,5-tetrahydrodipicolinate + NADH + H+ (R04198, EC 1.17.1.8). Catalysed by 4-hydroxy-tetrahydrodipicolinate reductase: dapB (AB5L97_07435). Alternatively: 2,3,4,5-Tetrahydrodipicolinate + NADP+ + H2O <=> (2S,4S)-4-Hydroxy-2,3,4,5-tetrahydrodipicolinate + NADPH + H+ (R04199, EC 1.17.1.8). Catalysed by 4-hydroxy-tetrahydrodipicolinate reductase: dapB.
Step 5: 2,3,4,5-Tetrahydrodipicolinate => N-Succinyl-2-L-amino-6-oxoheptanedioate. Succinyl-CoA + 2,3,4,5-Tetrahydrodipicolinate + H2O <=> CoA + N-Succinyl-2-L-amino-6-oxoheptanedioate (R04365, EC 2.3.1.117). Catalysed by 2,3,4,5-tetrahydropyridine-2,6-dicarboxylate N-succinyltransferase: dapD (AB5L97_12740).
Step 6: N-Succinyl-2-L-amino-6-oxoheptanedioate <=> N-Succinyl-LL-2,6-diaminoheptanedioate. N-Succinyl-LL-2,6-diaminoheptanedioate + 2-Oxoglutarate <=> N-Succinyl-2-L-amino-6-oxoheptanedioate + L-Glutamate (R04475, EC 2.6.1.17). Catalysed by acetylornithine/N-succinyldiaminopimelate aminotransferase: AB5L97_07685; N-succinyldiaminopimelate aminotransferase: AB5L97_11130.
Step 7: N-Succinyl-LL-2,6-diaminoheptanedioate => LL-2,6-Diaminoheptanedioate. N-Succinyl-LL-2,6-diaminoheptanedioate + H2O <=> Succinate + LL-2,6-Diaminoheptanedioate (R02734, EC 3.5.1.18). Catalysed by succinyl-diaminopimelate desuccinylase: dapE (AB5L97_12735).
Step 8: LL-2,6-Diaminoheptanedioate <=> meso-2,6-Diaminoheptanedioate (R02735, EC 5.1.1.7). Catalysed by diaminopimelate epimerase: dapF (AB5L97_07520).
Step 9: meso-2,6-Diaminoheptanedioate => L-Lysine. meso-2,6-Diaminoheptanedioate <=> L-Lysine + CO2 (R00451, EC 4.1.1.20). Catalysed by diaminopimelate decarboxylase: lysA (AB5L97_11810).

## Further reactions
  2-Oxoadipate <=> L-2-Aminoadipate. L-2-Aminoadipate + 2-Oxoglutarate <=> 2-Oxoadipate + L-Glutamate (R01939, EC 2.6.1.39). Catalysed by 2-aminoadipate transaminase: AB5L97_17640, AB5L97_17695.
  meso-2,6-Diaminoheptanedioate => UDP-N-acetylmuramoyl-L-alanyl-gamma-D-glutamyl-meso-2,6-diaminopimelate. ATP + UDP-N-acetylmuramoyl-L-alanyl-D-glutamate + meso-2,6-Diaminoheptanedioate <=> ADP + Orthophosphate + UDP-N-acetylmuramoyl-L-alanyl-gamma-D-glutamyl-meso-2,6-diaminopimelate (R02788, EC 6.3.2.13). Catalysed by UDP-N-acetylmuramoyl-L-alanyl-D-glutamate--2,6-diaminopimelate ligase: AB5L97_08235.
  UDP-N-acetylmuramoyl-L-alanyl-gamma-D-glutamyl-meso-2,6-diaminopimelate => UDP-N-acetylmuramoyl-L-alanyl-D-glutamyl-6-carboxy-L-lysyl-D-alanyl-D-alanine. ATP + UDP-N-acetylmuramoyl-L-alanyl-gamma-D-glutamyl-meso-2,6-diaminopimelate + D-Alanyl-D-alanine <=> ADP + Orthophosphate + UDP-N-acetylmuramoyl-L-alanyl-D-glutamyl-6-carboxy-L-lysyl-D-alanyl-D-alanine (R04617, EC 6.3.2.10). Catalysed by UDP-N-acetylmuramoyl-tripeptide--D-alanyl-D-alanine ligase: murF (AB5L97_08240).
  L-Homoserine <=> L-Aspartate 4-semialdehyde. L-Homoserine + NAD+ <=> L-Aspartate 4-semialdehyde + NADH + H+ (R01773, EC 1.1.1.3). Catalysed by homoserine dehydrogenase: AB5L97_11805.
  L-Homoserine <=> L-Aspartate 4-semialdehyde. L-Homoserine + NADP+ <=> L-Aspartate 4-semialdehyde + NADPH + H+ (R01775, EC 1.1.1.3). Catalysed by homoserine dehydrogenase: AB5L97_11805.

This pathway is Lysine biosynthesis - Sinomonas puerhi.
KEGG pathway spue00300
Class: Metabolism > Amino acid metabolism

## Modules complete in this genome
  Lysine biosynthesis, succinyl-DAP pathway, aspartate => lysine (M00016)
